AMP biosynthesis via salvage pathway in Helicobacter bilis ATCC 43879

Class: Purine metabolism. Proteins placed by automatic annotation (unreviewed entries).

Sub-pathway: AMP from ADP
Step 1 of 1: adenylate kinase (EC 2.7.4.3). Genes: adk (HRAG_00775, C3XFC9)
  AMP + ATP = 2 ADP [RHEA:12973]

Sub-pathway: AMP from adenine
Step 1 of 1: adenine phosphoribosyltransferase (EC 2.4.2.7). Genes: apt (HRAG_00692, C3XF46)
  AMP + diphosphate = 5-phospho-alpha-D-ribose 1-diphosphate + adenine [RHEA:16609]
